O-Antigen nucleotide sugar biosynthesis - Thermophilibacter immobilis
KEGG pathway tio00541
Organism: Thermophilibacter immobilis (Prokaryotes > Bacteria > Actinomycetota > Thermophilibacter)
Projected from a reference pathway through KEGG orthologs, so not all of it need apply to this organism.
Only part of this genome's gene assignments is listed here.
Class: Metabolism > Glycan biosynthesis and metabolism

dTDP-L-Rha biosynthesis, Glc-1P => dTDP-L-Rha (module M00793, complete in this genome):
1) D-Glucose 1-phosphate => dTDP-glucose. dTTP + D-Glucose 1-phosphate <=> Diphosphate + dTDP-glucose (R02328, EC 2.7.7.24). Catalysed by glucose-1-phosphate thymidylyltransferase: rfbA (INP52_04190).
2) dTDP-glucose => dTDP-4-oxo-6-deoxy-D-glucose. dTDP-glucose <=> dTDP-4-oxo-6-deoxy-D-glucose + H2O (R06513, EC 4.2.1.46). Catalysed by dTDP-glucose 4,6-dehydratase: rfbB (INP52_04195).
3) dTDP-4-oxo-6-deoxy-D-glucose <=> dTDP-4-dehydro-beta-L-rhamnose (R06514, EC 5.1.3.13). Catalysed by dTDP-4-dehydrorhamnose 3,5-epimerase/reductase: INP52_04200.
4) dTDP-4-dehydro-beta-L-rhamnose => dTDP-L-rhamnose. dTDP-L-rhamnose + NADP+ <=> dTDP-4-dehydro-beta-L-rhamnose + NADPH + H+ (R02777, EC 1.1.1.133). Catalysed by dTDP-4-dehydrorhamnose reductase: INP52_08570; dTDP-4-dehydrorhamnose 3,5-epimerase/reductase: INP52_04200.

Further reactions:
D-Glucose 1-phosphate <=> UDP-glucose. UTP + D-Glucose 1-phosphate <=> Diphosphate + UDP-glucose (R00289, EC 2.7.7.9). Catalysed by UTP--glucose-1-phosphate uridylyltransferase: INP52_00680.
N-Acetyl-alpha-D-glucosamine 1-phosphate => UDP-N-acetyl-alpha-D-glucosamine. UTP + N-Acetyl-alpha-D-glucosamine 1-phosphate <=> Diphosphate + UDP-N-acetyl-alpha-D-glucosamine (R00416, EC 2.7.7.23). Catalysed by bifunctional UDP-N-acetylglucosamine pyrophosphorylase / glucosamine-1-phosphate N-acetyltransferase: glmU (INP52_01525).

Modules complete in this genome:
dTDP-L-Rha biosynthesis, Glc-1P => dTDP-L-Rha (M00793)
